A KEGG organism pathway
Organism: Neisseria weixii (Prokaryotes > Bacteria > Betaproteobacteria > Neisseria)
Projected from a reference pathway through KEGG orthologs, so not all of it need apply to this organism.

[Reaction sequence 1]
Step 1: Pyruvate + Thiamin diphosphate => 2-(alpha-Hydroxyethyl)thiamine diphosphate. Pyruvate + Thiamin diphosphate <=> 2-(alpha-Hydroxyethyl)thiamine diphosphate + CO2 (R00014, EC 1.2.4.1). Catalysed by pyruvate dehydrogenase E1 component: aceE (CGZ65_06530).
Step 2: 2-(alpha-Hydroxyethyl)thiamine diphosphate + Enzyme N6-(lipoyl)lysine <=> [Dihydrolipoyllysine-residue acetyltransferase] S-acetyldihydrolipoyllysine + Thiamin diphosphate (R03270, EC 1.2.4.1). Catalysed by pyruvate dehydrogenase E1 component: aceE.
Step 3: [Dihydrolipoyllysine-residue acetyltransferase] S-acetyldihydrolipoyllysine <=> Acetyl-CoA + Enzyme N6-(dihydrolipoyl)lysine. Acetyl-CoA + Enzyme N6-(dihydrolipoyl)lysine <=> CoA + [Dihydrolipoyllysine-residue acetyltransferase] S-acetyldihydrolipoyllysine (R02569, EC 2.3.1.12). Catalysed by pyruvate dehydrogenase E2 component (dihydrolipoyllysine-residue acetyltransferase): aceF (CGZ65_06525).
  Alternative to steps 1-3: Pyruvate => Acetyl-CoA. Pyruvate + CoA + NAD+ <=> Acetyl-CoA + CO2 + NADH + H+ (R00209, EC 1.2.1.104). Catalysed by pyruvate dehydrogenase E1 component: aceE; dihydrolipoyl dehydrogenase: CGZ65_06405, lpdA (CGZ65_08890); pyruvate dehydrogenase E2 component (dihydrolipoyllysine-residue acetyltransferase): aceF.
Step 4: Enzyme N6-(dihydrolipoyl)lysine <=> Enzyme N6-(lipoyl)lysine. Enzyme N6-(dihydrolipoyl)lysine + NAD+ <=> Enzyme N6-(lipoyl)lysine + NADH + H+ (R07618, EC 1.8.1.4). Catalysed by dihydrolipoyl dehydrogenase: CGZ65_06405, lpdA.

[Reaction sequence 2 (genes listed for only part of it)]
Step 1: Acetyl-CoA + Oxaloacetate <=> Citrate. Citrate + CoA <=> Acetyl-CoA + H2O + Oxaloacetate (R00351, EC 2.3.3.5). Catalysed by 2-methylcitrate synthase: CGZ65_10205.
Step 2: Citrate <=> Isocitrate. Reaction R01325 then R01900 or R01324. No gene is listed for this step.
Step 3: Isocitrate => 2-Oxoglutarate. Isocitrate + NADP+ <=> Oxalosuccinate + NADPH + H+ (R01899, EC 1.1.1.42). Catalysed by isocitrate dehydrogenase: CGZ65_07380. Then: Oxalosuccinate <=> 2-Oxoglutarate + CO2 (R00268, EC 1.1.1.42). Catalysed by isocitrate dehydrogenase: CGZ65_07380. Alternatively: Isocitrate + NADP+ <=> 2-Oxoglutarate + CO2 + NADPH + H+ (R00267, EC 1.1.1.42). Catalysed by isocitrate dehydrogenase: CGZ65_07380.
Step 4: 2-Oxoglutarate + Enzyme N6-(lipoyl)lysine => [Dihydrolipoyllysine-residue succinyltransferase] S-succinyldihydrolipoyllysine. Reaction R00621 then R03316 or R01700. No gene is listed for this step.
Step 5: [Dihydrolipoyllysine-residue succinyltransferase] S-succinyldihydrolipoyllysine <=> Succinyl-CoA + Enzyme N6-(dihydrolipoyl)lysine. Succinyl-CoA + Enzyme N6-(dihydrolipoyl)lysine <=> CoA + [Dihydrolipoyllysine-residue succinyltransferase] S-succinyldihydrolipoyllysine (R02570, EC 2.3.1.61). Catalysed by 2-oxoglutarate dehydrogenase E2 component (dihydrolipoamide succinyltransferase): CGZ65_08900.
Step 6: Enzyme N6-(dihydrolipoyl)lysine <=> Enzyme N6-(lipoyl)lysine. Reaction R07618 (CGZ65_06405, lpdA), as in step 4 of reaction sequence 1.
Step 7: Succinyl-CoA <=> Succinate. Succinyl-CoA + Acetate <=> Acetyl-CoA + Succinate (R10343, EC 2.8.3.18). Catalysed by succinyl-CoA:acetate CoA-transferase: CGZ65_07155.
Step 8: Succinate <=> Fumarate. Quinone + Succinate <=> Hydroquinone + Fumarate (R02164, EC 1.3.5.1). Catalysed by succinate dehydrogenase iron-sulfur subunit: sdhB (CGZ65_08920); succinate dehydrogenase cytochrome b subunit: sdhC (CGZ65_08935); succinate dehydrogenase membrane anchor subunit: sdhD (CGZ65_08930).
Step 9: Fumarate <=> (S)-Malate. (S)-Malate <=> Fumarate + H2O (R01082, EC 4.2.1.2). Catalysed by fumarate hydratase, class I: CGZ65_03790; fumarate hydratase, class II: fumC (CGZ65_08295).
Step 10: (S)-Malate => Oxaloacetate. Reaction R00342 or R00361. No gene is listed for this step.

Name of this pathway: Citrate cycle (TCA cycle) - Neisseria weixii
KEGG pathway nwx00020
Class: Metabolism > Carbohydrate metabolism

[Modules complete in this genome]
  Pyruvate oxidation, pyruvate => acetyl-CoA (M00307)
